Organism: Streptomyces caelestis. Proteins placed by automatic annotation (unreviewed entries).

Sub-pathway: chorismate from D-erythrose 4-phosphate and phosphoenolpyruvate
Step 1 of 7: 3-deoxy-7-phosphoheptulonate synthase (EC 2.5.1.54). Genes: ADK41_34350 (A0A0M8QFW7), ADK41_28305 (A0A0M8QNC3), HDA41_002169 (A0A7W9H228), HDA41_007201 (A0A7W9HBI5)
  D-erythrose 4-phosphate + phosphoenolpyruvate + H2O = 7-phospho-2-dehydro-3-deoxy-D-arabino-heptonate + phosphate [RHEA:14717]
Step 2 of 7: 3-dehydroquinate synthase (EC 4.2.3.4). Genes: aroB (ADK41_37925, A0A0N0S523), aroB (HDA41_001428, A0A7W9H174)
  7-phospho-2-dehydro-3-deoxy-D-arabino-heptonate = 3-dehydroquinate + phosphate [RHEA:21968]
Step 3 of 7: 3-dehydroquinate dehydratase (EC 4.2.1.10). Genes: aroQ (ADK41_35135, A0A0M8QLN9), aroQ (HDA41_001980, A0A7W9H284)
  3-dehydroquinate = 3-dehydroshikimate + H2O [RHEA:21096]
Step 4 of 7: shikimate dehydrogenase (NADP(+)) (EC 1.1.1.25). Genes: aroE (HDA41_006930, A0A7W9HBK5)
  shikimate + NADP(+) = 3-dehydroshikimate + NADPH + H(+) [RHEA:17737]
Step 5 of 7: shikimate kinase (EC 2.7.1.71). Genes: aroK (ADK41_37930, A0A0M8QC16), aroK (ADK41_28150, A0A0M9X6W3), aroK (HDA41_001429, A0A7W9LRG4)
  shikimate + ATP = 3-phosphoshikimate + ADP + H(+) [RHEA:13121]
Step 6 of 7: 3-phosphoshikimate 1-carboxyvinyltransferase (EC 2.5.1.19). Genes: aroA (ADK41_30200, A0A0M8QHD1), aroA (HDA41_005371, A0A7W9H7Z2)
  3-phosphoshikimate + phosphoenolpyruvate = 5-O-(1-carboxyvinyl)-3-phosphoshikimate + phosphate [RHEA:21256]
Step 7 of 7: chorismate synthase (EC 4.2.3.5). Genes: aroC (ADK41_37935, A0A0M8QF09), aroC (ADK41_28210, A0A0M8QNF5), aroC (HDA41_001430, A0A7W9LRJ3)
  5-O-(1-carboxyvinyl)-3-phosphoshikimate = chorismate + phosphate [RHEA:21020]

Pathway: chorismate biosynthesis (metabolic intermediate biosynthesis) in Streptomyces caelestis.
